Organism: Homo sapiens
Evidence: text mining, prediction, high-throughput screens or automatic expansion of pathway diagrams; not curated as such by hand

Text-mined or predicted regulation:
Transcription factors without a cited paper, each regulates transcription of [this gene product]: CEBPA, CTCF, E2F1, EGR1, ESR1, ETS1, FOS, FOXA1, GATA3, MITF, STAT1, TFAP2C, TP53 [PAZAR, DoRothEA confidence D]; GABPA [ENCODE-proximal]; NFKB1, NFKB2, NR2C2 [ReMap, DoRothEA confidence D]

Target: ZBTB43
Identifier: O43298
Protein name: Zinc finger and BTB domain-containing protein 43